One subsystem of EMBL GEMs Varibaculum timonense Marseille P3369, a genome-scale metabolic model of Varibaculum timonense Marseille P3369: 19 reactions and 22 genes.
The model file names no subsystems; reactions are grouped by the subsystem or pathway that their identifiers have in BiGG, VMH, KEGG or MetaCyc, so a group may be only a fragment of its pathway.

reaction | equation | compartment | EC | gene rule | PMID
Alcohol dehydrogenase (ethanol, NADP) | Ethanol + NADP+ ⇌ Acetaldehyde + H+ + NADPH | cytosol | 1.1.1.1, 1.1.1.184, 1.1.1.2 | WP_080913264.1 | -
Enolase | D-Glycerate 2-phosphate ⇌ H2O + Phosphoenolpyruvate | cytosol | 4.2.1.11 | WP_080912790.1 | -
Pyruvate kinase | ADP + H+ + Phosphoenolpyruvate → ATP + Pyruvate | cytosol | 2.7.1.40 | WP_080913910.1 | -
Phosphoenolpyruvate synthase | ATP + H2O + Pyruvate → AMP + 2 H+ + Phosphoenolpyruvate + Phosphate | cytosol | 2.7.9.2 | WP_080912910.1 | -
Phosphoglycerate mutase | D-Glycerate 2-phosphate ⇌ 3-Phospho-D-glycerate | cytosol | 5.4.2.12 | WP_080912572.1 or WP_080912789.1 or WP_080913125.1 or WP_080913127.1 | -
Phosphoglycerate kinase | 3-Phospho-D-glycerate + ATP ⇌ 3-Phospho-D-glyceroyl phosphate + ADP | cytosol | 2.7.2.3 | WP_080912787.1 | -
Glyceraldehyde-3-phosphate dehydrogenase | Glyceraldehyde 3-phosphate + NAD+ + Phosphate ⇌ 3-Phospho-D-glyceroyl phosphate + H+ + NADH | cytosol | 1.2.1.59 | WP_080912786.1 | -
Fructose-bisphosphate aldolase | D-Fructose 1,6-bisphosphate ⇌ Dihydroxyacetone phosphate + Glyceraldehyde 3-phosphate | cytosol | 4.1.2.13 | WP_080913444.1 | -
Triose-phosphate isomerase | Dihydroxyacetone phosphate ⇌ Glyceraldehyde 3-phosphate | cytosol | 5.3.1.1 | WP_080912787.1 or WP_080912788.1 | -
Fructose-bisphosphatase | D-Fructose 1,6-bisphosphate + H2O → D-Fructose 6-phosphate + Phosphate | cytosol | 3.1.3.11 | WP_080913446.1 | -
Phosphofructokinase | ATP + D-Fructose 6-phosphate → ADP + D-Fructose 1,6-bisphosphate + H+ | cytosol | 2.7.1.11 | WP_080913909.1 | -
Glucose-6-phosphate isomerase | D-Glucose 6-phosphate ⇌ D-Fructose 6-phosphate | cytosol | 5.3.1.9 | WP_080912503.1 | -
Glucose-6-phosphate phosphatase | D-Glucose 6-phosphate + H2O → D-Glucose + Phosphate | cytosol | 3.1.3.9 | WP_080911996.1 | -
Hexokinase (D-glucose:ATP) | ATP + D-Glucose → ADP + D-Glucose 6-phosphate + H+ | cytosol | 2.7.1.2 | WP_080911980.1 | -
1,4-alpha-glucan branching enzyme (glycogen -> bglycogen) | Glycogen → Branching glycogen | cytosol | 2.4.1.18 | WP_080913158.1 | -
Glycogen phosphorylase | Branching glycogen + Phosphate → D-Glucose 1-phosphate | cytosol | 2.4.1.1 | WP_080912101.1 | -
Glucose-1-phosphate adenylyltransferase | ATP + D-Glucose 1-phosphate + H+ → ADPglucose + Diphosphate | cytosol | 2.7.7.27 | WP_080913159.1 or WP_080913160.1 | -
Glycogen synthase (ADPGlc) | ADPglucose → ADP + Glycogen + H+ | cytosol | 2.4.1.21 | WP_080913161.1 | -
Glycogen phosphorylase | Glycogen + Phosphate → D-Glucose 1-phosphate | cytosol | - | WP_080912101.1 or WP_080913158.1 | -

Genes: WP_080913264.1, WP_080912790.1, WP_080913444.1, WP_080913446.1, WP_080911996.1, WP_080912786.1, WP_080913158.1, WP_080912101.1, WP_080913161.1, WP_080913159.1, WP_080913160.1, WP_080911980.1, WP_080913909.1, WP_080912503.1, WP_080912787.1, WP_080912572.1, WP_080912789.1, WP_080913125.1, WP_080913127.1, WP_080912910.1, WP_080913910.1, WP_080912788.1

Subsystem: Glycolysis / Gluconeogenesis